Organism: Streptomyces clavuligerus. Proteins placed by automatic annotation (unreviewed entries).

Member: beta-ketoacyl-[acyl-carrier-protein] synthase III (EC 2.3.1.180). Genes: fabH1 (SCLAV_1626, B5GQL9), fabH (SCLAV_5117, E2PY14)
  malonyl-[ACP] + acetyl-CoA + H(+) = 3-oxobutanoyl-[ACP] + CO2 + CoA [RHEA:12080]
Member: 3-oxoacyl-[acyl-carrier-protein] reductase (EC 1.1.1.100). Genes: SCLAV_1028 (B5H0X7)
  a (3R)-hydroxyacyl-[ACP] + NADP(+) = a 3-oxoacyl-[ACP] + NADPH + H(+) [RHEA:17397]
Member: beta-ketoacyl-[acyl-carrier-protein] synthase I (EC 2.3.1.41); beta-ketoacyl-[acyl-carrier-protein] synthase II (EC 2.3.1.179). Genes: fabB (SCLAV_1628, E2Q2V0)
  a fatty acyl-[ACP] + malonyl-[ACP] + H(+) = a 3-oxoacyl-[ACP] + holo-[ACP] + CO2 [RHEA:22836]
  (9Z)-hexadecenoyl-[ACP] + malonyl-[ACP] + H(+) = 3-oxo-(11Z)-octadecenoyl-[ACP] + holo-[ACP] + CO2 [RHEA:55040]
Other members. Genes: acpP (SCLAV_1627, B5GQL8)

Pathway: fatty acid biosynthesis (lipid metabolism) in Streptomyces clavuligerus.
